OBART09G12810 targets (part 2 of 3)
Oryza barthii, PlantRegMap

Method: promoter scan with the factor's binding motif, no further support

Genes with the motif in their promoter, continued:
OBART06G11410 OBART09G11700 OBART04G17850 OBART12G07750 OBART02G14730 OBART03G33250 OBART12G06580 OBART09G19170 OBART01G12480 OBART05G11250 OBART08G20820 OBART12G04820 OBART07G22660 OBART10G14560 OBART01G24350 OBART06G21450 OBART07G14150 OBART04G20720 OBART07G09320 OBART04G02280 OBART01G41370 OBART06G24080 OBART12G18700 OBART01G39770 OBART01G31780
OBART03G09320 OBART12G17380 OBART08G17160 OBART12G19090 OBART09G11470 OBART01G36980 OBART01G15320 OBART05G18440 OBART07G03220 OBART07G17280 OBART07G15460 OBART04G01370 OBART06G23100 OBART04G13360 OBART01G32490 OBART01G23890 OBART07G00800 OBART12G11470 OBART07G07690 OBART03G37340 PURA OBART06G18250 OBART03G36990 OBART03G34230 OBART04G02090
OBART02G00200 OBART07G21630 OBART01G23520 OBART04G25800 OBART06G08710 OBART08G19460 OBART11G05350 OBART03G03050 OBART05G05300 OBART11G13680 OBART08G12250 OBART03G33920 OBART09G16220 OBART03G17780 OBART07G02890 OBART01G06490 OBART03G35980 OBART07G11290 OBART05G05930 OBART04G20210 OBART06G16330 OBART01G10890 OBART03G10710 OBART12G16070 OBART05G21040
OBART10G03700 OBART01G16940 OBART04G20080 OBART03G02970 OBART09G02340 OBART06G03950 OBART01G44020 OBART01G27500 OBART02G07380 OBART09G11060 OBART10G19870 OBART06G25160 OBART06G24240 OBART05G24700 OBART08G01170 OBART11G08390 OBART02G31570 OBART08G05620 OBART05G18210 OBART01G45080 OBART09G11310 OBART08G12280 OBART11G18990 OBART12G18230 OBART06G14350
OBART11G16130 OBART08G01000 OBART08G10350 OBART01G25620 OBART08G05260 OBART08G12890 OBART05G22990 OBART11G12660 OBART03G22330 OBART04G10820 OBART02G00720 OBART01G16580 OBART03G24420 OBART08G14920 OBART04G08550 OBART04G26500 OBART12G07470 OBART03G39550 OBART04G20340 OBART11G21230 EPlOBAG00000002196 OBART02G01970 OBART03G22910 OBART06G25470 OBART04G07560
OBART08G14460 OBART02G19360 OBART01G44130 OBART09G11040 OBART11G08480 OBART03G10660 OBART08G13500 OBART01G19480 OBART04G14890 OBART08G22020 OBART01G06040 OBART01G42660 OBART08G24030 OBART03G26540 OBART02G15040 OBART05G20690 OBART01G20100 OBART02G07800 OBART08G15210 OBART08G13360 OBART03G37680 OBART11G06160 OBART03G21900 OBART11G18620 OBART09G07970
OBART03G41210 OBART03G30310 OBART03G14140 OBART09G15820 OBART06G24950 OBART04G03160 OBART08G05820 OBART02G34400 OBART03G31270 OBART06G19780 OBART05G28200 OBART04G20890 OBART01G04180 OBART05G24010 OBART06G06900 OBART01G35410 OBART10G02340 OBART08G14210 OBART09G04730 OBART03G33580 OBART08G18040 OBART08G18690 OBART07G18790 OBART10G16240 OBART04G00870
OBART02G08800 OBART07G08770 OBART05G15930 OBART03G39120 OBART05G24310 OBART10G07850 OBART03G26670 OBART12G14650 OBART04G00230 OBART03G00910 OBART09G11660 OBART01G44380 OBART10G14420 OBART01G09750 OBART09G00510 OBART11G20030 OBART03G11880 OBART03G30850 OBART06G11660 EPlOBAG00000000521 OBART03G29730 OBART12G00630 OBART04G28570 OBART03G08640 OBART03G35040
OBART02G20020 OBART12G01410 OBART12G12640 OBART07G12250 OBART05G24410 OBART08G06750 OBART09G18300 OBART12G05430 OBART01G22150 OBART09G13730 OBART04G10100 OBART02G30390 OBART11G19220 OBART12G19360 OBART09G09470 OBART08G19130 OBART09G03290 OBART01G10380 OBART01G40660 OBART07G17350 OBART12G13880 OBART03G18710 OBART01G44370 OBART05G12900 OBART11G18740
OBART03G09450 OBART02G17390 OBART10G03480 OBART07G15670 OBART07G18540 OBART11G20570 OBART02G30090 OBART04G22820 OBART01G39410 EPlOBAG00000001435 OBART02G20640 OBART01G34220 OBART04G01010 OBART12G18530 OBART02G05260 OBART04G00140 OBART06G20520 OBART01G34550 OBART07G02730 OBART02G37340 OBART07G01360 OBART11G03760 OBART11G06470 OBART12G11320 EPlOBAG00000002811
OBART04G29730 OBART07G08390 OBART08G03030 OBART02G04130 OBART10G10890 OBART07G27230 OBART07G26950 OBART02G33850 OBART07G05830 OBART08G11460 OBART07G01630 OBART12G08790 OBART11G15300 OBART09G11670 OBART03G26860 OBART09G08510 OBART04G10260 OBART02G13130 OBART06G15610 OBART02G31710 OBART02G28450 OBART12G01260 EPlOBAG00000000045 OBART03G12720 OBART01G14930
OBART05G03220 OBART07G08400 OBART03G10040 OBART12G10890 OBART07G25740 OBART06G26400 OBART11G07900 OBART02G11830 OBART01G32190 OBART04G06130 OBART10G10080 OBART07G02690 OBART05G19160 OBART05G01570 OBART11G04130 OBART12G08410 OBART07G00180 OBART01G31060 OBART09G11850 OBART04G18340 OBART01G41300 OBART07G03910 OBART12G05440 OBART07G08520 OBART01G01490
OBART09G14180 OBART04G20580 OBART03G07990 OBART11G20080 OBART06G01300 OBART03G08130 OBART02G14400 OBART06G27690 OBART04G23590 OBART01G20660 OBART02G29080 OBART09G17740 OBART09G07150 OBART03G01900 OBART03G28260 OBART12G09360 OBART01G40770 OBART07G21330 OBART04G05180 OBART01G27300 OBART08G15410 OBART03G38720 OBART08G15890 OBART04G08490 OBART04G08570
OBART12G17550 OBART02G20560 OBART05G01880 OBART07G04080 OBART02G31730 OBART01G14470 OBART01G11820 OBART02G29710 OBART08G15290 OBART05G01790 OBART08G16500 OBART03G30290 OBART03G38520 OBART02G18970 EPlOBAG00000001636 OBART06G03670 OBART06G18040 OBART12G08110 OBART01G05530 OBART07G11650 OBART02G20930 OBART01G22630 OBART10G13040 OBART08G20210 OBART08G05420
OBART07G22480 OBART02G29210 OBART08G04670 OBART10G04710 OBART08G09520 OBART03G07340 OBART02G35680 OBART05G05130 OBART01G26010 OBART06G11870 OBART04G30200 OBART04G12800 OBART12G14030 OBART11G20410 OBART06G08730 OBART01G09140 OBART04G22630 OBART11G23070 OBART11G04510 OBART04G01340 OBART01G10270 OBART07G12260 OBART01G22010 OBART07G09640 EPlOBAG00000000139
OBART02G16000 OBART01G39050 OBART05G22430 OBART04G00290 OBART08G19910 OBART03G25760 OBART04G29880 OBART12G07270 OBART07G17170 OBART06G11880 OBART07G08080 OBART03G37880 OBART04G12000 OBART02G11320 OBART12G19470 OBART07G02650 OBART12G17910 OBART08G09710 OBART10G13890 OBART05G05200 OBART03G13020 OBART08G23670 OBART02G26010 OBART05G05160 OBART03G41230
OBART11G05520 OBART11G13390 OBART09G19830 OBART06G17340 OBART08G02210 OBART03G15970 OBART03G25990 OBART03G33660 OBART01G40900 OBART05G25100 OBART11G06310 OBART03G41350 OBART08G18290 OBART01G01820 OBART02G11180 OBART03G28650 OBART10G19000 OBART04G07300 OBART04G21980 OBART09G02880 OBART11G01950 MLO OBART03G17290 OBART01G31190 OBART02G34920
OBART05G14130 OBART10G13860 OBART04G12120 OBART12G03810 OBART03G10180 OBART04G15800 OBART07G16240 OBART03G40420 OBART01G15760 OBART07G06180 OBART05G19340 OBART02G12020 OBART03G39460 OBART01G05750 OBART12G10980 OBART12G08150 OBART10G00670 OBART11G04180 OBART02G10670 OBART01G09240 OBART03G25130 OBART02G17310 OBART03G37270 OBART08G04940 OBART04G06110
OBART12G00180 OBART10G13650 OBART08G09740 OBART09G01870 OBART07G10200 OBART01G35120 OBART05G14630 OBART01G32710 OBART01G21230 OBART06G16110 OBART07G25290 OBART01G19780 OBART09G13250 OBART03G06910 OBART10G01060 OBART02G06480 EPlOBAG00000002539 OBART03G41100 OBART01G00370 OBART03G11980 OBART04G03090 OBART04G08200 OBART03G01870 OBART06G15720 OBART01G38170
OBART11G05610 OBART11G01370 OBART02G03970 OBART08G10700 OBART01G22340 OBART11G18400 OBART04G21200 OBART12G05300 OBART06G20620 OBART01G22410 OBART01G41020 OBART02G12820 OBART05G20980 OBART07G25500 OBART02G00740 OBART01G06730 OBART01G12510 OBART03G24590 OBART07G07880 OBART07G24010 OBART04G25620 OBART09G17680 OBART12G03420 OBART11G03000 OBART09G19740
OBART03G29720 OBART06G08920 OBART03G34430 OBART05G11900 OBART09G13950 OBART06G27260 OBART07G09470 OBART03G29260 OBART02G09500 OBART05G03020 OBART08G20490 OBART03G00380 OBART11G02960 OBART02G28190 OBART08G05250 OBART07G04640 OBART02G18620 OBART03G24510 OBART04G27370 OBART08G08210 OBART03G36070 OBART02G38380 OBART04G17830 OBART03G30760 OBART06G26690
OBART02G16960 OBART10G15610 OBART10G13690 OBART10G17520 OBART05G21620 OBART04G18220 OBART03G03570 OBART02G35770 OBART10G02680 OBART09G01570 OBART03G25160 OBART12G01050 OBART05G11960 OBART07G17150 OBART02G12290 OBART12G07290 OBART12G01450 OBART06G00160 OBART07G24200 OBART04G10420 OBART03G04890 OBART03G39900 OBART01G42410 OBART01G22830 OBART02G13930
OBART05G05440 OBART09G00420 OBART01G11550 OBART04G28910 OBART02G07150 OBART03G36830 OBART07G21300 OBART04G29400 OBART11G09650 OBART03G05600 OBART04G15260 LSM5 EPlOBAG00000002470 OBART07G03640 OBART11G19460 OBART02G20770 OBART01G02170 OBART07G21370 OBART02G16590 OBART01G29060 OBART03G21600 OBART04G17500 OBART11G08830 OBART02G38410 OBART11G06430
OBART12G08300 OBART11G19600 OBART02G19850 OBART06G07130 OBART04G14600 OBART09G15590 OBART12G09450 OBART07G11010 OBART08G23320 OBART04G20070 OBART04G15840 OBART02G32940 OBART02G37290 OBART10G18130 OBART07G22090 OBART12G05330 OBART02G10740 OBART02G00420 OBART01G22770 OBART07G18970 OBART08G21180 OBART08G22390 OBART03G14100 OBART04G07110 OBART04G26030
OBART02G23240 OBART03G31600 OBART02G32870 OBART09G07910 EPlOBAG00000000077 OBART01G09890 OBART05G10020 OBART10G16010 OBART02G13190 OBART05G13680 OBART02G36930 OBART12G17280 OBART05G27870 OBART11G08560 OBART03G10020 OBART08G23130 OBART09G17070 OBART08G10070 OBART02G30290 OBART05G27410 OBART01G21200 OBART01G10880 OBART10G04900 OBART02G12030 OBART06G21040
OBART06G25380 OBART03G28160 OBART06G05290 OBART12G13070 OBART01G21900 OBART06G23530 OBART12G17240 OBART06G21330 OBART09G16370 OBART04G30240 OBART03G27200 OBART08G11190 OBART01G43120 OBART10G14960 OBART09G03200 OBART09G09450 OBART03G13560 OBART12G13660 OBART02G09580 OBART12G19140 OBART06G18190 OBART01G22480 OBART11G01290 OBART12G09560 OBART12G15570
OBART12G06860 OBART04G20440 OBART07G26300 OBART04G05040 OBART01G10000 OBART07G07170 OBART11G22850 OBART10G00970 OBART03G07350 OBART01G25460 OBART08G03450 OBART03G06470 OBART07G11140 OBART06G10200 OBART10G02380 OBART03G11700 OBART10G07860 OBART01G32250 OBART02G06980 OBART10G02540 OBART09G13800 OBART04G21070 OBART12G00960 OBART09G09160 OBART02G08130
OBART10G02850 OBART11G05440 OBART11G20060 OBART07G25490 OBART04G06260 OBART08G08970 OBART06G17180 OBART04G09900 OBART05G13400 OBART04G06620 OBART04G25130 OBART12G08360 OBART11G19950 OBART06G18280 OBART02G23140 OBART03G03560 OBART10G16050 OBART02G23250 OBART03G19490 OBART10G09140 OBART12G14470 OBART02G27620 OBART01G29290 OBART04G22450 EPlOBAG00000002087
OBART03G40700 OBART07G15340 OBART09G08740 OBART03G07230 OBART01G07660 OBART08G18700 OBART10G00230 OBART06G03700 OBART01G19100 OBART01G02970 OBART03G21310 OBART05G21820 OBART01G05700 OBART06G23310 OBART03G19140 OBART11G04140 OBART03G19040 OBART04G28050 OBART10G05310 OBART09G13480 OBART06G08790 OBART01G04860 OBART06G08440 EPlOBAG00000001440 OBART02G20950
OBART08G05270 OBART09G02690 OBART11G02970 OBART07G12290 OBART10G02330 OBART03G34660 OBART02G22520 OBART08G07910 OBART04G24440 OBART01G04680 OBART02G37090 OBART05G28220 OBART11G04540 OBART09G17990 OBART02G37490 OBART08G24060 OBART02G04480 OBART01G07100 OBART01G39460 OBART06G27520 OBART03G02810 OBART01G23430 OBART02G13650 OBART05G13410 OBART11G14630
OBART02G18770 OBART12G18880 OBART08G14810 OBART02G27020 OBART03G14130 OBART10G17850 OBART05G14200 OBART02G06910 OBART03G39020 OBART03G02660 OBART10G15050 OBART05G25210 OBART01G20710 OBART01G44730 OBART04G16140 OBART04G28240 OBART02G33170 OBART10G18330 OBART05G02790 OBART06G23430 OBART02G21050 OBART03G19810 OBART03G04920 OBART02G04030 OBART05G24030
OBART07G05900 OBART06G00570 OBART12G19900 OBART09G19820 OBART04G22210 OBART08G05400 OBART06G26710 OBART03G02720 OBART02G26000 OBART12G03790 OBART06G26850 OBART04G09120 OBART01G44810 OBART04G28760 OBART11G18230 OBART06G18730 OBART10G00770 OBART01G25050 OBART05G02050 OBART09G09340 OBART04G15810 OBART03G29000 OBART01G43560 OBART11G06970 OBART08G15100
OBART11G00310 OBART03G01650 OBART01G10510 OBART05G03180 OBART03G40000 OBART03G41130 OBART07G02320 OBART02G36380 OBART10G02710 OBART11G23610 OBART05G18430 OBART07G21320 OBART04G03010 OBART11G04080 OBART12G02190 OBART10G00980 OBART10G03630 OBART11G00540 OBART03G37260 OBART10G13880 OBART05G09430 OBART01G40910 OBART10G04410 OBART02G18160 OBART06G05640
OBART01G14900 OBART06G12030 OBART12G12610 OBART11G00480 OBART05G08470 OBART05G24480 OBART02G03080 OBART01G20750 OBART07G02770 OBART11G05620 OBART07G25230 OBART11G14480 OBART09G12140 OBART06G15930 OBART04G24630 OBART10G02750 OBART03G32280 OBART01G08460 OBART07G20660 OBART01G09580 OBART11G11780 OBART07G24290 OBART05G01070 OBART08G05790 OBART07G03420
OBART01G11930 OBART08G22810 OBART02G01660 OBART07G21590 OBART01G44590 OBART12G18160 OBART01G40760 OBART09G09110 OBART07G12690 OBART11G13640 OBART08G14240 OBART04G27220 OBART03G14670 OBART01G28950 OBART12G19650 OBART01G21940 OBART09G01630 OBART02G13150 OBART05G18450 OBART02G38450 OBART06G05400 OBART07G19540 OBART01G39950 OBART03G12600 OBART12G18680
OBART12G06630 OBART11G01230 OBART03G07780 OBART11G20400 OBART02G22850 EPlOBAG00000000433 OBART01G30650 OBART05G18880 OBART06G23090 OBART10G06980 OBART03G22830 OBART10G14540 OBART01G21310 OBART07G11460 OBART11G10000 OBART03G39710 OBART03G05150 OBART03G30220 OBART03G21160 OBART01G36890 OBART11G06790 OBART08G12370 OBART03G41090 OBART09G20070 OBART04G00310
OBART09G14910 OBART09G02290 OBART04G21790 OBART07G24410 OBART02G13440 OBART03G01420 OBART09G07920 OBART05G14040 OBART06G18200 OBART08G07670 OBART02G10530 OBART01G26600 OBART12G05290 OBART10G09650 OBART10G03010 OBART03G33170 OBART01G42280 OBART08G07270 OBART07G04960 OBART06G25410 OBART11G12960 OBART07G20330 OBART06G18670 OBART11G10780 OBART03G27230
OBART11G07640 OBART01G37430 OBART01G05140 OBART03G02200 OBART12G18000 OBART11G11590 OBART05G16200 OBART01G45930 OBART04G05280 OBART01G05910 OBART05G00050 OBART01G11090 OBART11G13350 OBART01G33940 OBART01G18270 OBART05G08990 OBART07G22950 OBART06G02470 OBART10G10770 OBART06G21340 OBART10G09120 OBART12G13520 OBART07G16350 OBART11G23000 OBART03G17240
OBART01G08120 OBART10G04420 OBART12G04430 OBART01G10430 OBART03G08380 OBART01G05680 OBART02G30190 OBART05G02890 OBART12G02380 OBART11G14200 OBART04G13200 OBART05G25310 OBART09G17620 OBART12G03020 OBART04G28260 OBART03G25080 OBART01G35010 OBART04G21780 OBART04G06920 OBART03G26070 OBART09G15070 OBART03G31310 OBART04G01390 OBART07G15110 OBART01G01340
OBART12G13650 EPlOBAG00000002090 OBART12G13030 OBART02G19910 OBART05G00370 OBART03G39730 OBART03G07710 OBART11G10030 OBART08G19220 OBART07G07300 OBART03G31380 OBART02G31500 OBART12G04200 OBART09G15460 OBART05G11130 OBART09G08230 OBART02G26690 OBART08G16900 OBART03G31650 OBART01G26090 OBART09G18400 OBART03G30350 OBART04G10270 OBART06G19690 OBART04G01090
OBART07G25070 OBART08G22350 OBART11G00180 OBART06G02390 OBART07G11040 OBART12G17740 OBART08G13210 OBART03G34460 OBART08G24020 OBART04G00570 OBART01G02590 OBART01G01200 OBART06G06990 OBART02G04940 OBART02G31350 OBART05G05630 OBART05G20290 OBART08G01590 OBART12G02950 OBART03G20620 OBART03G19070 OBART07G19350 OBART09G08000 OBART01G16240 OBART06G17530
OBART02G03070 OBART10G14110 OBART12G11630 OBART03G18360 OBART04G23860 OBART09G07760 OBART04G06860 OBART12G19660 OBART07G03110 OBART06G23570 OBART02G07200 OBART03G37250 OBART06G10980 OBART03G27300 OBART04G22260 OBART04G20270 OBART04G15820 OBART02G02210 OBART05G02980 OBART03G00420 OBART06G27870 OBART03G13360 OBART10G14090 OBART07G04340 OBART10G05780
OBART02G05120 OBART07G17140 OBART10G13450 OBART11G18550 OBART03G00650 OBART05G23400 OBART02G28780 OBART01G34280 OBART02G31230 OBART10G17480 OBART03G40330 OBART10G15920 OBART06G09530 OBART01G13220 OBART10G07280 OBART05G07910 OBART01G04870 OBART04G00200 OBART04G00550 OBART03G17340 OBART12G04050 OBART10G13440 OBART06G19810 OBART03G03400 OBART01G21000
OBART01G25500 OBART05G05420 EPlOBAG00000001522 OBART03G04190 OBART05G05410 OBART03G10380 OBART07G03780 OBART01G09710 OBART01G28750 OBART05G26160 OBART12G11860 OBART10G13800 OBART06G09480 OBART01G05220 OBART03G19130 OBART02G02980 OBART01G10150 OBART05G26120 OBART02G00240 OBART11G16270 OBART10G06900 OBART04G29900 OBART07G11330 OBART10G11270 OBART07G01710
OBART02G18400 OBART09G18910 OBART09G15500 OBART03G32760 OBART12G17860 OBART03G36670 OBART06G03250 OBART08G02910 OBART02G35940 OBART07G07050 OBART01G28620 OBART03G41360 OBART05G04100 OBART06G05450 OBART07G03030 OBART01G33430 OBART11G08260 OBART03G12680 OBART05G28080 OBART06G24840 OBART04G17430 OBART09G07880 OBART05G24770 OBART05G14900 OBART01G35110
OBART10G04950 OBART10G09220 OBART02G10730 OBART12G11680 OBART07G25030 OBART02G35490 OBART04G27290 OBART11G12840 OBART04G19810 OBART04G21040 OBART11G04230 OBART09G18600 OBART09G17140 OBART05G16910 OBART12G06040 OBART01G42350 OBART02G10340 OBART11G18240 OBART03G41410 OBART03G01630 OBART03G17630 OBART07G19040 OBART06G20470 OBART03G16200 OBART01G05520
OBART05G18580 OBART06G10460 OBART05G26110 OBART05G11850 OBART06G24020 OBART03G18670 OBART08G02030 OBART01G13240 OBART07G22540 TOP6A OBART02G27450 OBART02G03540 OBART02G03000 OBART06G06650 OBART03G15250 OBART06G09680 OBART07G07900 OBART07G00440 OBART04G19490 OBART05G12930 OBART11G19380 OBART02G18600 OBART11G02690 OBART09G19560 OBART09G17340
OBART03G18540 OBART09G17940 OBART08G21430 OBART01G03440 OBART03G12010 OBART03G13970 OBART07G15770 OBART04G20940 OBART02G20420 OBART01G25090 OBART06G02380 OBART12G06140 OBART03G17080 OBART02G13110 OBART02G04120 OBART11G13630 OBART03G34900 OBART04G04820 OBART11G00840 OBART08G11030 OBART11G09080 OBART02G12780 OBART02G34090 OBART04G00860 OBART05G07040
OBART02G33310 OBART08G00590 OBART04G14140 OBART03G35880 OBART01G38910 OBART10G14060 OBART01G17250 OBART02G29840 OBART10G14700 OBART08G10290 OBART06G24640 OBART06G18770 OBART01G04190 OBART04G02080 OBART01G31680 OBART11G17910 OBART10G13950 OBART05G13560 OBART04G10630 OBART10G10840 OBART09G13740 OBART01G15330 OBART03G25970 OBART04G11690 OBART11G13480
EPlOBAG00000000438 OBART11G16210 OBART08G17220 OBART11G02500 OBART04G23640 OBART05G22450 OBART02G02220 OBART03G00660 OBART10G07130 OBART03G25260 OBART07G13250 OBART02G17630 OBART04G24310 OBART05G13740 OBART08G16610 OBART02G23390 OBART01G27940 OBART08G09180 OBART01G35000 OBART08G02330 OBART07G01730 OBART04G21030 OBART08G16530 OBART01G40400 OBART07G15070
OBART03G39230 OBART03G40430 OBART10G16070 OBART04G30080 OBART01G34110 OBART04G08350 OBART05G07020 OBART02G31220 OBART03G10440 OBART05G07300 OBART11G01520 OBART08G13670 OBART05G14610 OBART01G05940 OBART11G17050 OBART03G15910 OBART04G12950 OBART09G12100 OBART11G15790 OBART03G29970 OBART10G17000 OBART11G21890 OBART01G15210 OBART09G07610 OBART05G17090
OBART01G16760 OBART06G26300 OBART05G24530 OBART11G17120 OBART04G22940 OBART08G03820 OBART05G14850 OBART07G15990 OBART04G08560 OBART02G20400 EPlOBAG00000000679 OBART04G30660 OBART03G16600 OBART12G13470 OBART06G02320 OBART03G21620 OBART06G27220 OBART08G23880 OBART12G17430 OBART02G15030 OBART10G14330 OBART02G12260 OBART01G22310 OBART08G22590 OBART04G18030
OBART06G00760 OBART08G06620 OBART03G13800 OBART02G02180 OBART08G16110 EPlOBAG00000000263 OBART11G14320 OBART06G01030 OBART02G34310 OBART06G21380 OBART05G20490 OBART04G07410 OBART07G12000 LSM8 OBART06G08620 OBART03G19180 OBART02G06230 OBART01G05200 OBART10G03680 OBART03G29450 OBART12G18090 EPlOBAG00000002062 OBART01G35400 OBART01G20950 OBART05G00450
OBART07G26420 OBART12G11160 OBART03G13880 OBART09G12650 OBART12G04680 OBART11G06940 OBART07G25360 OBART05G19870 OBART03G06320 OBART08G21220 OBART11G15660 OBART03G35900 OBART03G41420 OBART04G27490 OBART09G12600 OBART12G08830 OBART07G03500 OBART09G02110 OBART03G05250 OBART09G12810 OBART12G09410 OBART02G07000 OBART02G02830 OBART10G09020 OBART12G16600
OBART03G02850 OBART06G15020 OBART01G13920 OBART10G06890 OBART09G05490 OBART06G00460 OBART07G17130 OBART01G16330 OBART05G13550 OBART07G25910 OBART05G00940 OBART06G04290 OBART03G24580 OBART04G06290 OBART01G35190 OBART08G22600 OBART08G15110 OBART10G12930 OBART10G13000 OBART07G13070 OBART02G29640 OBART05G22070 OBART07G02720 OBART04G16010 OBART02G00320
OBART03G09570 OBART01G24840 OBART10G18840 OBART10G11920 OBART03G05390 OBART04G30230 OBART03G20370 OBART03G35030 OBART02G09660 OBART02G02110 OBART04G12370 OBART07G24230 OBART02G05950 OBART02G26560 OBART01G00220 OBART11G17850 OBART03G05140 OBART06G12360 OBART08G16000 OBART06G11950 OBART11G03170 OBART04G28380 OBART06G28110 OBART07G14410 OBART06G07250
OBART01G22860 OBART11G11570 OBART03G32800 OBART05G25470 OBART07G23880 OBART07G05940 OBART08G13910 OBART08G04070 OBART04G12860 OBART01G26740 OBART08G21990 OBART01G25250 OBART04G12350 OBART12G16140 OBART03G09210 OBART01G01500 OBART01G20140 OBART04G07250 OBART09G08450 OBART01G15970 OBART01G15260 OBART11G01320 OBART09G00870 OBART03G41250 OBART01G04880
OBART02G05720 OBART04G15460 OBART11G15490 OBART05G06370 OBART03G32220 OBART10G10190 OBART05G08120 OBART05G00130 OBART04G13690 OBART07G08010 OBART05G11490 OBART09G14220 OBART10G19350 OBART07G00950 OBART10G00380 OBART10G17430 OBART03G12320 OBART03G10540 OBART08G21780 OBART07G04000 OBART08G17280 OBART12G06210 OBART01G03060 OBART11G15900 OBART11G19130
OBART03G13370 OBART06G03340 OBART09G18270 OBART12G03120 OBART01G30710 OBART03G11660 OBART01G44680 OBART08G18860 OBART03G36090 OBART03G15360 OBART06G27850 OBART10G00550 OBART08G16950 OBART05G05400 OBART10G12430 OBART01G29030 OBART01G24910 OBART02G32300 OBART10G04750 OBART05G01060 OBART08G17750 OBART05G08520 OBART10G03050 OBART06G26980 OBART08G16570
OBART01G20390 OBART02G12480 OBART07G20320 OBART02G36500 OBART12G03710 OBART01G22700 OBART01G07270 OBART03G17540 OBART11G15050 OBART05G07660 OBART06G21100 OBART03G20010 OBART02G35240 OBART03G32810 OBART07G19740 OBART05G25160 OBART03G33190 OBART06G27280 OBART02G19240 OBART04G23410 OBART03G18500 OBART07G18390 OBART06G16360 OBART09G00610 OBART04G17910
OBART04G18200 OBART07G22220 OBART06G06360 OBART07G16220 OBART09G14580 OBART12G16650 EPlOBAG00000000244 OBART10G18070 OBART01G21570 OBART02G02080 OBART12G05740 EPlOBAG00000000053 OBART01G32350 OBART05G07410 OBART07G22700 OBART12G13220 OBART01G45230 OBART11G20010 OBART03G14110 OBART03G13920 OBART09G19450 OBART06G14620 OBART08G00880 OBART01G39070 OBART01G09180
OBART02G21390 MOCS3 OBART11G02930 OBART12G05180 OBART09G08160 OBART03G12570 OBART06G26930 OBART11G17490 OBART03G17090 OBART11G15990 OBART02G33240 OBART11G21800 OBART02G37720 OBART08G11730 OBART07G03820 OBART07G00540 OBART07G03290 OBART07G17560 OBART04G30400 OBART11G02570 OBART09G00970 OBART03G13860 OBART06G21670 OBART03G03750 OBART12G12970
OBART02G25730 OBART06G04830 OBART03G22960 OBART08G16150 OBART01G44540 OBART12G17100 OBART02G19670 OBART05G02250 OBART02G02760 OBART01G28210 OBART06G24010 OBART07G22060 OBART07G27260 OBART01G08630 OBART05G05910 OBART12G05260 OBART03G36560 OBART02G07250 OBART12G06490 OBART01G35150 OBART09G17290 OBART11G11580 OBART04G15990 OBART05G08660 OBART04G14820
OBART10G14150 OBART05G11950 OBART02G17670 OBART06G18220 OBART01G37160 OBART09G04440 OBART03G00410 OBART07G09720 OBART11G06810 OBART05G27460 OBART01G41310 OBART01G00310 OBART11G08860 OBART02G35950 OBART12G18050 OBART08G15730 OBART06G18790 OBART01G43260 OBART02G11580 OBART05G17560 OBART03G12380 OBART01G17210 OBART01G44100 OBART04G03690 OBART06G23300
OBART06G11860 OBART02G05080 OBART06G12640 OBART12G18150 OBART12G15900 OBART01G21330 OBART01G07120 OBART06G21740 OBART02G31150 OBART07G04980 OBART01G22440 OBART02G07950 OBART09G09800 OBART05G25850 OBART03G20830 OBART07G22650 EPlOBAG00000000712 OBART03G35700 EPlOBAG00000000232 OBART08G08530 OBART04G30280 OBART06G20210 OBART12G02770 OBART07G00120 OBART01G44700
OBART01G03520 OBART03G02620 OBART12G03730 OBART03G36950 OBART02G12960 OBART04G07290 OBART12G04790 OBART10G12320 OBART01G38210 OBART11G16710 OBART09G17950 OBART03G01460 OBART12G04670 OBART12G18020 OBART02G15630 OBART05G23550 OBART01G11590 EPlOBAG00000002740 OBART02G00400 OBART08G16740 OBART05G02070 OBART03G09280 OBART11G11160 OBART10G02530 OBART03G37490
OBART11G19680 OBART08G10510 OBART02G35350 OBART02G14300 OBART04G10950 OBART12G04400 OBART01G14380 OBART03G40410 OBART05G21050 OBART09G08660 EPlOBAG00000000239 OBART06G13510 OBART01G14490 OBART07G12140 OBART03G28660 OBART06G27400 OBART02G03440 OBART02G23440 OBART01G25890 OBART10G19740 OBART04G27140 OBART04G09940 OBART08G22430 OBART01G06140 OBART12G09470
OBART08G22490 OBART04G20140 OBART01G09310 OBART06G06730 OBART02G02230 OBART03G27670 OBART08G22380 OBART04G22040 OBART02G09070 OBART06G01830 OBART06G03280 OBART01G21300 OBART11G02640 OBART01G37390 OBART02G34540 OBART03G14180 OBART09G04830 OBART05G15210 OBART09G05650 OBART06G15660 OBART09G14270 OBART08G07090 OBART05G13290 OBART04G06590 OBART07G08940
OBART12G14540 OBART04G27170 OBART07G23850 OBART04G13710 OBART03G30790 OBART07G19870 OBART01G07600 OBART02G12280 OBART09G18770 OBART12G15090 OBART09G09480 OBART06G16890 OBART05G15630 OBART06G08110 OBART01G27170 OBART03G07750 OBART01G23060 OBART03G01410 OBART01G10950 OBART10G10910 OBART07G03350 OBART07G05420 OBART07G04550 OBART10G02450 OBART09G11530
OBART01G34760 OBART04G08250 OBART05G21150 OBART11G01640 OBART01G11350 OBART09G19060 OBART07G25520 OBART01G26500 OBART04G25820 OBART03G26760 OBART07G14190 OBART09G17170 OBART02G37170 OBART07G02360 OBART11G18520 OBART03G34880 OBART09G05500 OBART04G23150 OBART09G04310 OBART01G31390 OBART11G15950 OBART03G31810 OBART03G19010 OBART06G25510 OBART12G17250
OBART01G24160 OBART01G19220 OBART06G28330 OBART08G11580 OBART10G12020 OBART01G09160 OBART04G20780 OBART03G32450 OBART02G03470 OBART05G01640 OBART08G03610 OBART08G18610 OBART03G02840 OBART08G17990 OBART05G26800 OBART07G00110 OBART04G12140 OBART08G15830 OBART03G33540 OBART10G03330 OBART03G40140 OBART06G25400 OBART01G38670 OBART01G06280 OBART02G26070
OBART02G37220 OBART11G04120 OBART04G16590 OBART01G16340 OBART10G02720 OBART12G07610 OBART05G05820 OBART02G32950 OBART03G41200 OBART01G05340 OBART07G21640 OBART01G42900 OBART03G17210 OBART12G18270 OBART10G17400 OBART03G34010 OBART05G13090 OBART06G10180 OBART03G36130 OBART03G05700 OBART09G06090 OBART07G05320 OBART10G13770 OBART04G30910 OBART02G37420
OBART01G45090 OBART02G07600 OBART09G19780 OBART10G14990 OBART04G26250 OBART08G03700 OBART01G21400 OBART03G27990 OBART10G19550 OBART10G00030 OBART01G44720 OBART02G31040 OBART01G11330 OBART10G13120 OBART08G20430 OBART12G18060 OBART11G16930 OBART03G37940 OBART03G04280 OBART05G09070 OBART10G07100 OBART12G03050 OBART12G13010 OBART11G19800 OBART11G04690
OBART07G00790 OBART03G19850 OBART01G33690 OBART02G23590 OBART01G29610 OBART10G09110 OBART01G26320 OBART05G05740 OBART02G30430 OBART03G18240 OBART06G08050 OBART05G23650 OBART06G26460 OBART06G27860 OBART03G12370 OBART02G12090 OBART10G19200 OBART07G02750 OBART04G10120 OBART12G12230 OBART11G05460 OBART05G06040 OBART04G18970 OBART06G11060 OBART07G26680
OBART12G13540 OBART09G10900 OBART04G10160 OBART12G16860 OBART09G11920 OBART07G03890 OBART06G13260 OBART05G22300 OBART02G06600 OBART07G15120 OBART03G01960 OBART10G13030 OBART12G15980 OBART03G37000 OBART03G11080 OBART09G09320 OBART07G16110 OBART04G22250 OBART08G15720 OBART07G03400 OBART04G13960 OBART11G05540 OBART03G38460 OBART01G23050 OBART01G21720
OBART01G33330 OBART08G17050 OBART09G07390 OBART02G11810 OBART09G04500 OBART06G08630 OBART03G02210 OBART08G03350 OBART02G00640 OBART02G28470 OBART03G34670 EPlOBAG00000002092 OBART12G02130 OBART07G17530 OBART06G14570 OBART06G17220 OBART01G45740 OBART06G09650 OBART02G20890 OBART08G10790 OBART02G00980 OBART08G02600 OBART01G13800 OBART03G24130 OBART06G23290
OBART05G20760 OBART12G10010 OBART04G29550 OBART11G04760 OBART01G04490 OBART06G12780 OBART04G06690 OBART09G08140 OBART03G03990 OBART12G00790 OBART04G29100 OBART05G15350 OBART02G15310 OBART04G09510 OBART04G16680 OBART02G31480 OBART01G04080 OBART08G08540 OBART05G23340 OBART04G14900 OBART04G18780 OBART06G21480 OBART01G37640 OBART05G01510 OBART07G05040
OBART03G38350 OBART03G24940 EPlOBAG00000000240 OBART07G04280 OBART02G06360 OBART06G07880 OBART09G17150 OBART10G04740 OBART07G21750 OBART07G23640 OBART02G02540 OBART12G15790 OBART03G23300 OBART03G00730 OBART03G07690 OBART02G14210 OBART04G15160 OBART01G23800 OBART03G25720 OBART01G13280 OBART06G13550 OBART04G28510 OBART07G23590 OBART04G02200 OBART03G15890
OBART03G03500 OBART01G36960 OBART03G16400 EPlOBAG00000001050 OBART03G18120 OBART11G05370 OBART03G39570 OBART11G18790 OBART04G16870 OBART07G21770 OBART07G18120 OBART01G29420 OBART12G03000 OBART06G18570 OBART02G01730 OBART01G37150 OBART04G14520 OBART07G08320 OBART02G06950 OBART06G20330 OBART03G39340 OBART07G11130 OBART08G15580 OBART08G11160 OBART10G00260
OBART05G13070 OBART02G35000 OBART07G02630 OBART02G24770 OBART03G35130 OBART02G15700 OBART03G07170 OBART08G23330 OBART06G19280 EPlOBAG00000002358 OBART04G02570 OBART02G30050 OBART02G08330 OBART05G22490 OBART12G03690 OBART02G34700 OBART01G41110 OBART12G19040 OBART06G10390 OBART11G16480 OBART08G21640 OBART04G10620 OBART07G24190 OBART04G02610 OBART11G11080
OBART11G15260 OBART07G21290 OBART04G09850 OBART11G14290 OBART12G18240 OBART09G16690 OBART06G19160 OBART04G08640 EPlOBAG00000000231 OBART09G10030 OBART05G13700 OBART12G05200 OBART09G16170 OBART12G02750 OBART07G11310 OBART01G06500 OBART06G07220 OBART05G04700 OBART02G29040 OBART08G23120 OBART12G05760 OBART05G16630 OBART08G22130 OBART04G18520 OBART04G18090
COQ5 OBART02G17140 OBART03G31840 OBART04G07760 OBART12G10930 OBART06G03680 OBART04G13330 OBART06G27550 OBART03G32620 OBART05G21880 OBART01G07430 OBART12G20050 OBART07G01980 OBART07G02220 OBART02G13240 OBART07G23530 OBART01G39000 OBART07G07820 OBART01G14210 OBART06G25310 OBART02G16980 OBART01G01690 OBART11G07550 OBART01G17710 OBART01G14320
OBART05G00650 OBART03G03240 OBART07G23670 OBART09G19190 OBART01G38750 OBART01G04400 OBART05G05090 OBART12G19940 OBART10G03850 OBART03G36230 OBART08G01890 OBART06G19960 OBART06G10250 OBART08G19390 OBART04G29890 OBART07G01190 OBART01G25410 OBART03G02430 OBART07G06670 OBART11G16360 OBART05G17570 OBART10G08870 OBART03G23340 OBART06G06780 OBART07G07740
OBART01G12840 OBART01G13150 OBART06G02310 OBART12G14220 OBART04G06830 OBART06G11000 OBART01G04830 OBART05G08180 OBART01G22230 OBART02G10180 OBART02G24500 OBART05G26690 OBART04G24900 OBART06G15640 OBART07G04370 OBART05G24210 OBART12G06920 OBART02G07110 OBART08G21660 OBART04G23580 OBART03G27580 OBART05G14520 OBART12G11460 OBART07G03660 OBART07G24770
OBART01G14990 OBART01G36950 OBART08G04910 OBART05G17310 OBART08G16780 OBART11G10980 OBART10G16040 OBART07G00820 OBART01G10440 OBART04G28850 OBART03G39940 OBART07G13680 OBART08G21890 OBART12G15740 OBART02G16650 OBART03G23430 OBART05G14470 OBART12G19740 OBART09G05340 OBART11G00750 OBART01G45160 OBART02G19760 OBART10G04190 OBART03G39880 OBART12G19790
